# Carbohydrate metabolism > sucrose metabolism > biosynthesis > sucrose-phosphate phosphatase

Organism: Setaria italica
Source: MapMan bin assignment (PLAZA 5.0)

Genes assigned to this bin (4):
- Seita.2G386000
- Seita.3G059500
- Seita.3G059600
- Seita.5G174500

Identifier: 3.1.2.8
Parent bin: Carbohydrate metabolism > sucrose metabolism > biosynthesis
